# Vesicle trafficking > post-Golgi trafficking > target membrane fusion > membrane fusion complexes > Qb-type SNARE components > membrin-group component

Organism: Ananas comosus
Source: MapMan bin assignment (PLAZA 5.0)

Genes assigned to this bin (4):
- Aco020114
- Aco022977
- Aco023100
- LOC109719477 (membrin-11-like)

Identifier: 22.3.5.1.2.2
Parent bin: Vesicle trafficking > post-Golgi trafficking > target membrane fusion > membrane fusion complexes > Qb-type SNARE components
